One subsystem of Gut microbiome atlas model msp_0393, a genome-scale metabolic model of unclassified Ruminococcaceae (metagenomic species pangenome msp_0393): 4 reactions.
The model file names no subsystems; reactions are grouped by the subsystem or pathway that their identifiers have in BiGG, VMH, KEGG or MetaCyc, so a group may be only a fragment of its pathway.

1. rxn07876, EC 1.2.1.-
   H2O + NAD + (R)-(+)-Citronellal => NADH + 2 H+ + Citronellate  (cytosol)

2. 7-methyl-3-oxo-6-octenoyl-CoA:acetyl-CoA C-acyltransferase, EC 2.3.1.16
   CoA + 7-Methyl-3-oxo-6-octenoyl-CoA => Acetyl-CoA + 5-Methylhex-4-enoyl-CoA  (cytosol)

3. 3-methylcrotonyl-CoA:acetyl-CoA C-acyltransferase, EC 2.3.1.16
   CoA + 5-Methyl-3-oxo-4-hexenoyl-CoA => Acetyl-CoA + Dimethylacryloyl-CoA  (cytosol)

4. rxn07885, EC 1.2.1.-
   H2O + NAD + (S)-(-)-Citronellal => NADH + 2 H+ + Citronellate  (cytosol)

Subsystem: Geraniol degradation